# Carbohydrate metabolism > starch metabolism > biosynthesis > plastidial phosphoglucose isomerase

Organism: Zostera marina
Source: MapMan bin assignment (PLAZA 5.0)

Genes assigned to this bin (1):
- Zosma01g07270

Identifier: 3.2.2.1
Parent bin: Carbohydrate metabolism > starch metabolism > biosynthesis
